# Vesicle trafficking > endocytic trafficking > ESCRT-mediated sorting > ESCRT-I complex > component VPS23

Organism: Phyllostachys edulis
Source: MapMan bin assignment (PLAZA 5.0)

Genes assigned to this bin (2):
- PH02Gene27903
- PH02Gene28065

Identifier: 22.4.1.1.1
Parent bin: Vesicle trafficking > endocytic trafficking > ESCRT-mediated sorting > ESCRT-I complex
